DUMP biosynthesis in Candidatus Kinetoplastidibacterium galati TCC219

Class: Pyrimidine metabolism. Proteins placed by automatic annotation (unreviewed entries).

Sub-pathway: dUMP from dCTP (dUTP route)
Step 1 of 2: dCTP deaminase (EC 3.5.4.13). Genes: dcd (ST1E_0339, M1LXN3)
  dCTP + H2O + H(+) = dUTP + NH4(+) [RHEA:22680]
